Organism: Flammeovirga aprica JL-4. Proteins placed by automatic annotation (unreviewed entries).

Sub-pathway: S-adenosyl-L-methionine from L-methionine
Step 1 of 1: methionine adenosyltransferase (EC 2.5.1.6). Genes: metK (HHU12_02520, A0A7X9RQJ6)
  L-methionine + ATP + H2O = S-adenosyl-L-methionine + phosphate + diphosphate [RHEA:21080]

Pathway: S-adenosyl-L-methionine biosynthesis (amino-acid biosynthesis) in Flammeovirga aprica JL-4.
